A KEGG organism pathway
Organism: Romboutsia sp. CE17 (Prokaryotes > Bacteria > Clostridia > Romboutsia)
The steps and any description are KEGG's general ones. This genome's genes are matched to them by orthology.

[Reactions]
* L-Tyrosine <=> 3-(4-Hydroxyphenyl)pyruvate. L-Tyrosine + 2-Oxoglutarate <=> 3-(4-Hydroxyphenyl)pyruvate + L-Glutamate (R00734, EC 2.6.1.1). Catalysed by aspartate aminotransferase: HF520_08595, HF520_13955; aspartate aminotransferase: HF520_06835.
* 3,4-Dihydroxyphenylethyleneglycol <=> 3,4-Dihydroxymandelaldehyde. 3,4-Dihydroxyphenylethyleneglycol + NAD+ <=> 3,4-Dihydroxymandelaldehyde + NADH + H+ (R04880, EC 1.1.1.1). Catalysed by acetaldehyde dehydrogenase / alcohol dehydrogenase: adhE (HF520_11650).

Name of this pathway: Tyrosine metabolism - Romboutsia sp. CE17
KEGG pathway roc00350
Class: Metabolism > Amino acid metabolism
